Organism: Eragrostis curvula
Source: MapMan bin assignment (PLAZA 5.0)

Genes assigned to this bin (1):
- EJB05_07327

MapMan bin: Photosynthesis > photophosphorylation > photosystem II > repair and reassembly cycle > assembly factor (LQY1)
Identifier: 1.1.1.4.9
Parent bin: Photosynthesis > photophosphorylation > photosystem II > repair and reassembly cycle
